Organism: Schrenkiella parvula
Source: MapMan bin assignment (PLAZA 5.0)

Genes assigned to this bin (1):
- Sp5g22750

MapMan bin: Photosynthesis > photophosphorylation > photosystem II > PS-II complex > component PsbY
Identifier: 1.1.1.2.13
Parent bin: Photosynthesis > photophosphorylation > photosystem II > PS-II complex
